Organism: Plasmodium falciparum

Inferred computationally, by protein orthology, from the curated human pathway; names of forms and residue numbers follow that pathway's proteins.

Steps in order:

Step 1. 2xTRAP hydrolyzes FMN to RIB
Inputs: FMN + H2O
Outputs: RIB + Pi
Location: cytosol
Catalysed by: 2xTRAP, acid phosphatase activity (EC 3.1.3.2)
Where:
  RIB = riboflavin(1-)
  2xTRAP = complex of 2 ACP5 (GAP50)
Evidence (PubMed): 2775236
Followed by: step 2

Step 2. RFK:Mg2+ phosphorylates RIB
Inputs: RIB + ATP
Outputs: H+ + FMN + ADP
Location: cytosol
Catalysed by: RFK:Mg2+, riboflavin kinase activity (active unit: RFK (PF3D7_1359100)) (EC 2.7.1.26)
Where:
  RFK:Mg2+ = complex of RFK (PF3D7_1359100), Mg2+
Evidence (PubMed): 12623014
Followed by: step 3

Step 3. FLAD1 phosphorylates FMN
Inputs: H+ + ATP + FMN
Outputs: FAD(3-) + PPi
Location: cytosol
Catalysed by: FLAD1 (PF3D7_1015000), FMN adenylyltransferase activity (EC 2.7.7.2)
Evidence (PubMed): 16643857

Genes (3): GAP50, PF3D7_1015000, PF3D7_1359100

These steps make up the pathway: Vitamin B2 (riboflavin) metabolism
Reactome R-PFA-196843; GO: riboflavin metabolic process (GO:0006771)

Part of: Metabolism of water-soluble vitamins and cofactors

Evidence (PubMed): 4915004